A KEGG organism pathway
Organism: Ammonicoccus fulvus (Prokaryotes > Bacteria > Actinomycetota > Ammonicoccus)
Derived from the reference map by orthology, which does not show that the pathway is active here.

Genes:
- AADG42_08540: MraY family glycosyltransferase [K02851; EC 2.7.8.33, 2.7.8.35]

Name of this pathway: O-Antigen repeat unit biosynthesis - Ammonicoccus fulvus
KEGG pathway afuv00542
Class: Metabolism > Glycan biosynthesis and metabolism

O-antigen is a repetitive glycan polymer synthesized as the most variable part in the lipopolysaccharide (LPS) biosynthesis (map00541). Structural diversity of O-antigen repeat units results from genetic diversity as summarized here for completely sequenced Escherichia coli genomes, many of which are for pathogenic strains.
